A KEGG organism pathway
Organism: Leptotrichia hongkongensis (Prokaryotes > Bacteria > Fusobacteriota > Leptotrichia)
The steps and any description are KEGG's general ones. This genome's genes are matched to them by orthology.
Only part of this genome's gene assignments is listed here.

Reactions
- 1-Hydroxymethylnaphthalene => 1-Naphthaldehyde. 1-Hydroxymethylnaphthalene + NAD+ <=> 1-Naphthaldehyde + NADH + H+ (R06917, EC 1.1.1.1). Catalysed by acetaldehyde dehydrogenase / alcohol dehydrogenase: JMUB5056_0414; alcohol dehydrogenase, propanol-preferring: JMUB5056_0567.
- (2-Naphthyl)methanol => 2-Naphthaldehyde. (2-Naphthyl)methanol + NAD+ <=> 2-Naphthaldehyde + NADH + H+ (R06927, EC 1.1.1.1). Catalysed by acetaldehyde dehydrogenase / alcohol dehydrogenase: JMUB5056_0414; alcohol dehydrogenase, propanol-preferring: JMUB5056_0567.

This pathway is Naphthalene degradation - Leptotrichia hongkongensis.
KEGG pathway lhg00626
Class: Metabolism > Xenobiotics biodegradation and metabolism
